L-phenylalanine biosynthesis in Mumia zhuanghuii

Class: Amino-acid biosynthesis. Proteins placed by automatic annotation (unreviewed entries).

Sub-pathway: phenylpyruvate from prephenate
Step 1 of 1: prephenate dehydratase (EC 4.2.1.51). Genes: FHE65_16285 (A0A5C4MED6), FE697_014585 (A0A5Q6RWG9)
  prephenate + H(+) = 3-phenylpyruvate + CO2 + H2O [RHEA:21648]
